Organism: Mus musculus (translated from human by orthology)
Evidence: text mining, prediction, high-throughput screens or automatic expansion of pathway diagrams; not curated as such by hand

Text-mined or predicted regulation:
- Egr1 (Early growth response protein 1) regulates transcription of [this gene product] [ENCODE-proximal, PAZAR, DoRothEA confidence D; PMID 20690147]
- Transcription factors without a cited paper, each regulates transcription of [this gene product]: Ctcf, E2f4, Ets1, Sox2, Stat1 [PAZAR, DoRothEA confidence D]; E2f1 [PAZAR, ReMap, DoRothEA confidence B]; E2f6, Max [ENCODE-proximal]; Irf2, Sox9, Tfdp1, Znf740 [ReMap, DoRothEA confidence D]; Nrf1 [ARACNe-GTEx, ReMap, DoRothEA confidence C]

Target: Zcwpw1
Identifier: Q6IR42
Protein name: Zinc finger CW-type PWWP domain protein 1